NAD biosynthesis in Azospirillum brasilense Sp 7

Genome GCF_001315015.1 (Alphaproteobacteria); 7 of 9 orthologous groups present.

- NadB, Aspartate oxidase (COG0029; EC 1.4.3.16): AMK58_RS21290 (WP_059399386.1, 540 aa)
- NadA, Quinolinate synthase (COG0379; EC 2.5.1.72): AMK58_RS21285 (WP_059399385.1, 336 aa)
- NadC, Nicotinate-nucleotide pyrophosphorylase (COG0157; EC 2.4.2.19): AMK58_RS01475 (WP_035669722.1, 275 aa), AMK58_RS21295 (WP_059399387.1, 277 aa)
- PncB, Nicotinate phosphoribosyltransferase (COG1488; EC 6.3.4.21): AMK58_RS08595 (WP_035674421.1, 387 aa)
- NadD, Nicotinate mononucleotide adenylyltransferase (COG1057; EC 2.7.7.18): AMK58_RS11715 (WP_035671478.1, 205 aa)
- NadE, NAD+ synthase (COG0171; EC 6.3.1.5): AMK58_RS11570 (WP_059398909.1, 554 aa), AMK58_RS14230 (WP_035677570.1, 682 aa), AMK58_RS20605 (WP_014198150.1, 335 aa)
- PncC, Nicotinamide mononucleotide deamidase (COG1546; EC 3.5.1.42): AMK58_RS17645 (WP_035675944.1, 167 aa)
Not found in this genome: NadR (COG1056), NadR3 (COG3172)
